Organism: Beta vulgaris
Source: MapMan bin assignment (PLAZA 5.0)

Genes assigned to this bin (1):
- EL10Ac1g00344

MapMan bin: RNA processing > pre-mRNA splicing > U12-type-intron-specific minor spliceosome > U11 small nuclear ribonucleoprotein particle (snRNP) > protein factor (U11-59K)
Identifier: 16.2.4.1.3
Parent bin: RNA processing > pre-mRNA splicing > U12-type-intron-specific minor spliceosome > U11 small nuclear ribonucleoprotein particle (snRNP)
